Phenylalanine, tyrosine and tryptophan biosynthesis in unclassified Ruminococcaceae (metagenomic species pangenome msp_0664)
Subsystem of Gut microbiome atlas model msp_0664, a genome-scale metabolic model of unclassified Ruminococcaceae (metagenomic species pangenome msp_0664). It holds 19 reactions.
The model file names no subsystems; reactions are grouped by the subsystem or pathway that their identifiers have in BiGG, VMH, KEGG or MetaCyc, so a group may be only a fragment of its pathway.

- L-Serine + indol -> H2O + L-Tryptophan in the cytosol. L-Serine hydro-lyase (adding indoleglycerol-phosphate) (EC 4.2.1.20), no gene assigned.
- H+ + Pretyrosine -> H2O + CO2 + L-Phenylalanine in the cytosol. L-Arogenate hydro-lyase (decarboxylating) (EC 4.2.1.51, 4.2.1.91), no gene assigned.
- H2O + Phosphoenolpyruvate + D-Erythrose4-phosphate -> Phosphate + H+ + DAHP in the cytosol. Phosphoenolpyruvate:D-erythrose-4-phosphate (EC 2.5.1.54, 4.1.2.15), no gene assigned.
- DAHP -> Phosphate + H+ + 5-Dehydroquinate in the cytosol. 2-Dehydro-3-deoxy-D-arabino-heptonate 7-phosphate phosphate-lyase (EC 4.2.3.4, 4.6.1.3), no gene assigned.
- 5-Dehydroquinate -> H2O + 3-Dehydroshikimate in the cytosol. 3-Dehydroquinate hydro-lyase (EC 4.2.1.10), no gene assigned.
- 3-Dehydroshikimate -> H2O + Protocatechuate in the cytosol. 3-Dehydroshikimate hydro-lyase (EC 4.2.1.-), no gene assigned.
- NADP + Shikimate <-> NADPH + H+ + 3-Dehydroshikimate in the cytosol. Shikimate:NADP+ 5-oxidoreductase (EC 1.1.1.25, 1.1.1.282), no gene assigned.
- Glyceraldehyde3-phosphate + indol -> Indoleglycerol phosphate in the cytosol. (1S,2R)-1-C-(indol-3-yl)glycerol 3-phosphate (EC 4.1.2.8, 4.2.1.20), no gene assigned.
- ATP + Shikimate -> ADP + 3-phosphoshikimate in the cytosol. ATP:shikimate 3-phosphotransferase (EC 2.7.1.71), no gene assigned.
- Phosphoenolpyruvate + 3-phosphoshikimate <-> Phosphate + H+ + 5-O--1-Carboxyvinyl-3-phosphoshikimate in the cytosol. Phosphoenolpyruvate:3-phosphoshikimate (EC 2.5.1.19), no gene assigned.
- 5-O--1-Carboxyvinyl-3-phosphoshikimate -> Phosphate + H+ + Chorismate in the cytosol. 5-O-(1-Carboxyvinyl)-3-phosphoshikimate phosphate-lyase (EC 4.2.3.5), no gene assigned.
- NH3 + Chorismate -> H2O + Pyruvate + H+ + Anthranilate in the cytosol. Chorismate pyruvate-lyase (amino-accepting) (EC 4.1.3.27), no gene assigned.
- Anthranilate + PRPP -> PPi + N-5-phosphoribosyl-anthranilate in the cytosol. N-(5-Phospho-D-ribosyl)anthranilate:pyrophosphate (EC 2.4.2.18), no gene assigned.
- N-5-phosphoribosyl-anthranilate <-> 1-(2-carboxyphenylamino)-1-deoxyribulose 5-phosphate in the cytosol. N-(5-Phospho-beta-D-ribosyl)anthranilate ketol-isomerase (EC 5.3.1.24), no gene assigned.
- H+ + 1-(2-carboxyphenylamino)-1-deoxyribulose 5-phosphate -> H2O + CO2 + Indoleglycerol phosphate in the cytosol. 1-(2-Carboxyphenylamino)-1-deoxy-D-ribulose-5-phosphate (EC 4.1.1.48), no gene assigned.
- L-Glutamine + Chorismate -> Pyruvate + L-Glutamate + H+ + Anthranilate in the cytosol. Chorismate pyruvate-lyase (amino-accepting) (EC 4.1.3.27), no gene assigned.
- Chorismate -> Prephenate in the cytosol. Chorismate pyruvatemutase (EC 5.4.99.5), no gene assigned.
- H+ + Prephenate -> H2O + CO2 + Phenylpyruvate in the cytosol. Prephenate hydro-lyase (decarboxylating) (EC 4.2.1.51, 4.2.1.91), no gene assigned.
- NAD + Prephenate -> NADH + CO2 + p-hydroxyphenylpyruvate in the cytosol. Prephenate:NAD+ oxidoreductase(decarboxylating) (EC 1.3.1.12, 1.3.1.43, 1.3.1.52), no gene assigned.